DNA replication in Saccharobesus litoralis

Class: Genetic information processing. Proteins placed by automatic annotation (unreviewed entries).

Member: ribonucleoside-diphosphate reductase (EC 1.17.4.1). Genes: C2869_05595 (A0A2S0VXH7)
  a 2'-deoxyribonucleoside 5'-diphosphate + [thioredoxin]-disulfide + H2O = a ribonucleoside 5'-diphosphate + [thioredoxin]-dithiol [RHEA:23252]
Other members. Genes: C2869_05590 (A0A2S0VP01)
